MapMan bin: RNA processing > RNA modification > acetylation > adaptor protein
Species: Davidia involucrata
Database: MapMan bin assignment (PLAZA 5.0)
Identifier: 16.5.9.2
Parent bin: RNA processing > RNA modification > acetylation

Genes assigned to this bin (2):
- Dinv22152
- Dinv36213
